Organism: Lactuca sativa
Source: MapMan bin assignment (PLAZA 5.0)

3-ketoacyl-CoA synthase (29):
Lsat_1_v5_gn_6_101321, Lsat_1_v5_gn_2_116340, Lsat_1_v5_gn_3_79841, Lsat_1_v5_gn_3_59281, Lsat_1_v5_gn_5_167261, Lsat_1_v5_gn_9_108501, Lsat_1_v5_gn_8_70361, Lsat_1_v5_gn_5_187060, Lsat_1_v5_gn_4_17680, Lsat_1_v5_gn_1_18820, Lsat_1_v5_gn_8_94400, Lsat_1_v5_gn_8_39420, Lsat_1_v5_gn_2_116020, Lsat_1_v5_gn_9_21641, Lsat_1_v5_gn_3_123820, Lsat_1_v5_gn_5_118821, Lsat_1_v5_gn_2_116461, Lsat_1_v5_gn_8_94340, Lsat_1_v5_gn_6_21720, Lsat_1_v5_gn_5_186980, Lsat_1_v5_gn_6_21780, Lsat_1_v5_gn_4_17720, Lsat_1_v5_gn_7_720, Lsat_1_v5_gn_5_79280, Lsat_1_v5_gn_5_67800,
Lsat_1_v5_gn_5_186860, Lsat_1_v5_gn_2_129900, Lsat_1_v5_gn_2_40580, Lsat_1_v5_gn_5_184880

Subgroup 2 (4):
Lsat_1_v5_gn_3_93201, Lsat_1_v5_gn_4_121041, Lsat_1_v5_gn_4_175741, Lsat_1_v5_gn_5_109420

MapMan bin: Lipid metabolism > fatty acid biosynthesis > endoplasmic reticulum-localized fatty acid elongase (FAE) system > fatty acid elongation complex > condensing enzyme activities
Identifier: 5.1.6.1.4
Parent bin: Lipid metabolism > fatty acid biosynthesis > endoplasmic reticulum-localized fatty acid elongase (FAE) system > fatty acid elongation complex
Child terms with annotated genes: Lipid metabolism > fatty acid biosynthesis > endoplasmic reticulum-localized fatty acid elongase (FAE) system > fatty acid elongation complex > condensing enzyme activities > 3-ketoacyl-CoA synthase (KCS) (29); Lipid metabolism > fatty acid biosynthesis > endoplasmic reticulum-localized fatty acid elongase (FAE) system > fatty acid elongation complex > condensing enzyme activities > condensing enzyme (ELO) (4)
